D-ribose degradation in Azohydromonas caseinilytica

Class: Carbohydrate metabolism. Proteins placed by automatic annotation (unreviewed entries).

Sub-pathway: D-ribose 5-phosphate from beta-D-ribopyranose
Step 2 of 2: ribokinase (EC 2.7.1.15). Genes: rbsK (HHL10_24955, A0A848FG27)
  D-ribose + ATP = D-ribose 5-phosphate + ADP + H(+) [RHEA:13697]
